# Virion - Ebolavirus, Lyssavirus and Morbillivirus - Mandrillus leucophaeus (drill)
KEGG pathway mleu03265
Organism: Mandrillus leucophaeus (drill) (Eukaryotes > Animals > Mammals > Primates)
Projected from a reference pathway through KEGG orthologs, so not all of it need apply to this organism.
Class: Genetic Information Processing > Information processing in viruses

Genes
NGFR (105553281): tumor necrosis factor receptor superfamily member 16 isoform X1 [K02583]
CD46 (105536435): membrane cofactor protein isoform X1 [K04007]
CHRNA1 (105548045): nicotinic acetylcholine receptor alpha-1 [K04803]
NCAM1 (105537424): neural cell adhesion molecule 1 isoform X1 [K06491]
NCAM2 (105545480): neural cell adhesion molecule 2 [K06491]
SLAMF1 (105529960): signaling lymphocytic activation molecule [K06536]
105541131: CD209 antigen isoform X1 [K06563]
105541132: LOW QUALITY PROTEIN: CD209 antigen-like protein 2 [K06563]
NECTIN4 (105536866): poliovirus receptor-related 4 [K06593]
ASGR1 (105549908): asialoglycoprotein receptor 1 [K10063]
NPC1 (105545236): Niemann-Pick C1 protein [K12385]
FCGR2B (105551011): low affinity immunoglobulin gamma Fc region receptor II-b isoform X1 [K12560]
